Glutamine biosynthesis in Simiduia agarivorans SA1 DSM 21679

Genome GCF_000305785.2 (Gammaproteobacteria); 6 of 6 orthologous groups present.

- GdhA, Glutamate dehydrogenase (COG0334; EC 1.4.1.2;EC 1.4.1.4): M5M_RS18300 (WP_015049004.1, 346 aa)
  L-glutamate + NAD(+) + H2O = 2-oxoglutarate + NH4(+) + NADH + H(+); L-glutamate + NADP(+) + H2O = 2-oxoglutarate + NH4(+) + NADPH + H(+)
- GlnA, Glutamine synthetase (COG0174; EC 6.3.1.2): M5M_RS03250 (WP_015046039.1, 445 aa), M5M_RS06820 (WP_015046744.1, 457 aa), M5M_RS11410 (WP_015047651.1, 454 aa), M5M_RS14105 (WP_015048165.1, 466 aa)
  L-glutamate + NH4(+) + ATP = L-glutamine + ADP + phosphate + H(+)
- GltB1, Glutamate synthase domain 1 (COG0067; EC 1.4.1.13): M5M_RS14485 (WP_015048240.1, 1482 aa)
  2 L-glutamate + NADP(+) = L-glutamine + 2-oxoglutarate + NADPH + H(+)
- GltB2, Glutamate synthase domain 2 (COG0069; EC 1.4.1.13): M5M_RS10765 (WP_211216983.1, 494 aa), M5M_RS14485 (WP_015048240.1, 1482 aa)
  2 L-glutamate + NADP(+) = L-glutamine + 2-oxoglutarate + NADPH + H(+)
- GltB3, Glutamate synthase domain 3 (COG0070; EC 1.4.1.13): M5M_RS14485 (WP_015048240.1, 1482 aa)
  2 L-glutamate + NADP(+) = L-glutamine + 2-oxoglutarate + NADPH + H(+)
- GltD, NADPH-dependent glutamate synthase small chain (COG0493; EC 1.4.1.13): M5M_RS04895 (WP_015046356.1, 673 aa), M5M_RS14490 (WP_015048241.1, 472 aa)
  2 L-glutamate + NADP(+) = L-glutamine + 2-oxoglutarate + NADPH + H(+)
